# Aminoacyl-tRNA biosynthesis - Bernardetia aquimarina
KEGG pathway ber00970
Organism: Bernardetia aquimarina (Prokaryotes > Bacteria > Bacteroidota > Bernardetia)
Projected from a reference pathway through KEGG orthologs, so not all of it need apply to this organism.
Only part of this genome's gene assignments is listed here.
Class: Genetic Information Processing > Translation

Reactions
* L-Tyrosine => L-Tyrosyl-tRNA(Tyr). ATP + L-Tyrosine + tRNA(Tyr) <=> AMP + Diphosphate + L-Tyrosyl-tRNA(Tyr) (R02918, EC 6.1.1.1). Catalysed by tyrosyl-tRNA synthetase: tyrS (ACE193_20105).
* L-Arginine => L-Arginyl-tRNA(Arg). ATP + L-Arginine + tRNA(Arg) <=> AMP + Diphosphate + L-Arginyl-tRNA(Arg) (R03646, EC 6.1.1.19). Catalysed by arginyl-tRNA synthetase: argS (ACE193_00225).
* L-Asparagine => L-Asparaginyl-tRNA(Asn). ATP + L-Asparagine + tRNA(Asn) <=> AMP + Diphosphate + L-Asparaginyl-tRNA(Asn) (R03648, EC 6.1.1.22). Catalysed by asparaginyl-tRNA synthetase: asnS (ACE193_16065).
* L-Asparaginyl-tRNA(Asn) => L-Aspartyl-tRNA(Asn). L-Asparaginyl-tRNA(Asn) + L-Glutamate + Orthophosphate + ADP <=> L-Aspartyl-tRNA(Asn) + L-Glutamine + ATP + H2O (R04212, EC 6.3.5.6). Catalysed by aspartyl-tRNA(Asn)/glutamyl-tRNA(Gln) amidotransferase subunit B: gatB (ACE193_20185); aspartyl-tRNA(Asn)/glutamyl-tRNA(Gln) amidotransferase subunit C: gatC (ACE193_19445).
* Glutaminyl-tRNA => L-Glutamyl-tRNA(Gln). Glutaminyl-tRNA + L-Glutamate + Orthophosphate + ADP <=> L-Glutamyl-tRNA(Gln) + L-Glutamine + ATP + H2O (R03905, EC 6.3.5.7). Catalysed by aspartyl-tRNA(Asn)/glutamyl-tRNA(Gln) amidotransferase subunit B: gatB; aspartyl-tRNA(Asn)/glutamyl-tRNA(Gln) amidotransferase subunit C: gatC.
* L-Lysine => L-Lysyl-tRNA. ATP + L-Lysine + tRNA(Lys) <=> AMP + Diphosphate + L-Lysyl-tRNA (R03658, EC 6.1.1.6). Catalysed by lysyl-tRNA synthetase, class II: lysS (ACE193_02330).
* L-Methionyl-tRNA + 10-Formyltetrahydrofolate <=> Tetrahydrofolate + N-Formylmethionyl-tRNA (R03940, EC 2.1.2.9). Catalysed by methionyl-tRNA formyltransferase: fmt (ACE193_19260).
* L-Phenylalanine => L-Phenylalanyl-tRNA(Phe). ATP + L-Phenylalanine + tRNA(Phe) <=> AMP + Diphosphate + L-Phenylalanyl-tRNA(Phe) (R03660, EC 6.1.1.20). Catalysed by phenylalanyl-tRNA synthetase beta chain: pheT (ACE193_02685).
* L-Proline => L-Prolyl-tRNA(Pro). ATP + L-Proline + tRNA(Pro) <=> AMP + Diphosphate + L-Prolyl-tRNA(Pro) (R03661, EC 6.1.1.15). Catalysed by prolyl-tRNA synthetase: proS (ACE193_00280).
* L-Serine => L-Seryl-tRNA(Ser). ATP + L-Serine + tRNA(Ser) <=> AMP + Diphosphate + L-Seryl-tRNA(Ser) (R03662, EC 6.1.1.11). Catalysed by seryl-tRNA synthetase: serS (ACE193_00295).
* L-Tryptophan => L-Tryptophanyl-tRNA(Trp). ATP + L-Tryptophan + tRNA(Trp) <=> AMP + Diphosphate + L-Tryptophanyl-tRNA(Trp) (R03664, EC 6.1.1.2). Catalysed by tryptophanyl-tRNA synthetase: trpS (ACE193_24520).
* L-Glutamate => L-Glutamyl-tRNA(Glu). tRNA(Glu) + L-Glutamate + ATP <=> L-Glutamyl-tRNA(Glu) + Diphosphate + AMP (R05578, EC 6.1.1.17). Catalysed by glutamyl-tRNA synthetase: gltX (ACE193_16300).
* L-Serine => L-Seryl-tRNA(Sec). ATP + L-Serine + tRNA(Sec) <=> AMP + Diphosphate + L-Seryl-tRNA(Sec) (R08218, EC 6.1.1.11). Catalysed by seryl-tRNA synthetase: serS.

Other genes on the map
* ACE193_19615: tRNA-Gln [K14223]
